# RNA processing > organelle machinery > ribonuclease activities > endoribonuclease (CSP41)

Organism: Lotus japonicus
Source: MapMan bin assignment (PLAZA 5.0)

Genes assigned to this bin (2):
- Lj1g0015240
- Lj5g0000370

Identifier: 16.11.1.5
Parent bin: RNA processing > organelle machinery > ribonuclease activities
